One subsystem of EMBL GEMs Ochrobactrum pseudogrignonense K8, a genome-scale metabolic model of Ochrobactrum pseudogrignonense K8: 84 reactions and 64 genes.
The model file names no subsystems; reactions are grouped by the subsystem or pathway that their identifiers have in BiGG, VMH, KEGG or MetaCyc, so a group may be only a fragment of its pathway.

1. Adenylate kinase, EC 2.7.4.3
   AMP + ATP ⇌ 2 ADP  (cytosol)
   Genes: L7D45_RS04425 [WP_007875309_1]

2. Adentylate kinase (GTP), EC 2.7.4.4
   AMP + GTP ⇌ ADP + GDP  (cytosol)
   Genes: L7D45_RS04425 [WP_007875309_1]

3. Adenylate cyclase, EC 4.6.1.1
   ATP → CAMP + Diphosphate  (cytosol)

4. 3',5'-cyclic-nucleotide phosphodiesterase, EC 3.1.4.53
   CAMP + H2O → AMP + H+  (cytosol)
   Genes: WP_007880716.1 or WP_064320292.1 or WP_084479994.1

5. ADPribose diphosphatase, EC 3.6.1.13
   ADPribose + H2O → AMP + 2 H+ + Alpha-D-Ribose 5-phosphate  (cytosol)
   Genes: WP_064320391.1 or WP_064320887.1

6. AMP nucleosidase, EC 3.2.2.4
   AMP + H2O → Adenine + Alpha-D-Ribose 5-phosphate  (cytosol)
   Genes: WP_064320363.1

7. Adenine deaminase, EC 3.5.4.2
   Adenine + H+ + H2O → Hypoxanthine + Ammonium  (cytosol)
   Genes: WP_064321773.1

8. Hypoxanthine dehydrogenase, EC 1.17.1.4
   H2O + Hypoxanthine + Nicotinamide adenine dinucleotide → H+ + Nicotinamide adenine dinucleotide - reduced + Xanthine  (cytosol)
   Genes: WP_064320193.1 and WP_064320194.1

9. Xanthine dehydrogenase, EC 1.17.1.4
   H2O + Nicotinamide adenine dinucleotide + Xanthine → H+ + Nicotinamide adenine dinucleotide - reduced + Urate  (cytosol)
   Genes: WP_064320193.1 and WP_064320194.1

10. Xanthine phosphoribosyltransferase, EC 2.4.2.8
   5-Phospho-alpha-D-ribose 1-diphosphate + Xanthine → Diphosphate + Xanthosine 5'-phosphate  (cytosol)
   Genes: hpt [WP_007872070_1] or gpt [WP_007875001_1] or WP_064321636.1

11. 5'-nucleotidase (XMP), EC 3.1.3.5
   H2O + Xanthosine 5'-phosphate → Phosphate + Xanthosine  (cytosol)
   Genes: WP_007874687.1 or WP_064323007.1

12. Xanthosine hydrolase, EC 3.2.2.1
   H2O + Xanthosine → D-Ribose + Xanthine  (cytosol)
   Genes: WP_064321359.1

13. Hypoxanthine phosphoribosyltransferase (Hypoxanthine), EC 2.4.2.8
   Hypoxanthine + 5-Phospho-alpha-D-ribose 1-diphosphate → IMP + Diphosphate  (cytosol)
   Genes: hpt [WP_007872070_1] or gpt [WP_007875001_1]

14. 5'-nucleotidase (IMP), EC 3.1.3.5
   H2O + IMP → Inosine + Phosphate  (cytosol)
   Genes: WP_007874687.1 or WP_064323007.1

15. Inosine hydrolase, EC 3.2.2.8
   H2O + Inosine → Hypoxanthine + D-Ribose  (cytosol)
   Genes: WP_064321359.1

16. Purine-nucleoside phosphorylase (Deoxyinosine), EC 2.4.2.4
   Deoxyinosine + Phosphate ⇌ 2-Deoxy-D-ribose 1-phosphate + Hypoxanthine  (cytosol)

17. Adenine phosphoribosyltransferase, EC 2.4.2.8
   Adenine + 5-Phospho-alpha-D-ribose 1-diphosphate → AMP + Diphosphate  (cytosol)
   Genes: hpt [WP_007872070_1] or L7D45_RS02735 [WP_064320877_1]

18. ATP amine hydrolysis (spontaneous), EC 3.5.4.18
   ATP + H+ + H2O → ITP + Ammonium  (cytosol)
   Genes: none (spontaneous)

19. Adentylate kinase (ITP)
   AMP + ITP ⇌ ADP + IDP  (cytosol)
   Genes: L7D45_RS04425 [WP_007875309_1]

20. Nucleoside triphosphate pyrophosphorylase (itp), EC 3.6.1.8
   H2O + ITP → H+ + IMP + Diphosphate  (cytosol)
   Genes: WP_064320077.1

21. Cytosine deaminase, EC 3.5.4.1
   Cytosine + H+ + H2O → Ammonium + Uracil  (cytosol)
   Genes: WP_064321224.1 or WP_064321839.1 or WP_079213503.1

22. Uracil phosphoribosyltransferase, EC 2.4.2.9
   5-Phospho-alpha-D-ribose 1-diphosphate + Uracil → Diphosphate + UMP  (cytosol)
   Genes: upp [WP_007876474_1]

23. 5'-nucleotidase (UMP), EC 3.1.3.5
   H2O + UMP → Phosphate + Uridine  (cytosol)
   Genes: WP_007874687.1 or WP_064323007.1

24. Uridine kinase  ATPUridine, EC 2.7.1.48
   ATP + Uridine → ADP + H+ + UMP  (cytosol)
   Genes: WP_064320014.1

25. UMP kinase, EC 2.7.4.4
   ATP + UMP ⇌ ADP + UDP  (cytosol)
   Genes: pyrH [WP_007875209_1] or WP_064322335.1

26. Uridine kinase (GTP:Uridine), EC 2.7.1.48
   GTP + Uridine → GDP + H+ + UMP  (cytosol)
   Genes: WP_064320014.1

27. Cytidylate kinase (CMP), EC 2.7.4.25
   ATP + CMP ⇌ ADP + CDP  (cytosol)
   Genes: WP_064322335.1

28. Nucleoside-diphosphate kinase (ATP:CDP), EC 2.7.4.6
   ATP + CDP ⇌ ADP + CTP  (cytosol)
   Genes: ndk [WP_007874342_1] or L7D45_RS04425 [WP_007875309_1]

29. Nucleoside triphosphate pyrophosphorylase (ctp), EC 3.6.1.8
   CTP + H2O → CMP + H+ + Diphosphate  (cytosol)
   Genes: WP_007875035.1 or WP_064320057.1 or WP_064320391.1 or mutT [WP_064322123_1]

30. Ribonucleoside-diphosphate reductase (CDP), EC 1.17.4.1
   CDP + Reduced thioredoxin → DCDP + H2O + Oxidized thioredoxin  (cytosol)
   Genes: trxA [WP_007872546_1] or WP_064322412.1 or (WP_064321258.1 and WP_084479827.1)

31. Cytidylate kinase (dCMP), EC 2.7.4.25
   ATP + DCMP ⇌ ADP + DCDP  (cytosol)
   Genes: WP_064322335.1

32. Nucleoside-diphosphate kinase (ATP:dCDP), EC 2.7.4.6
   ATP + DCDP ⇌ ADP + DCTP  (cytosol)
   Genes: ndk [WP_007874342_1] or L7D45_RS04425 [WP_007875309_1]

33. DCTP deaminase, EC 3.5.4.13
   DCTP + H+ + H2O → DUTP + Ammonium  (cytosol)
   Genes: L7D45_RS08705 [WP_007873506_1]

34. DUTP diphosphatase, EC 3.6.1.23
   DUTP + H2O → DUMP + H+ + Diphosphate  (cytosol)
   Genes: WP_064320057.1 or WP_064321027.1

35. 5'-nucleotidase (dUMP), EC 3.1.3.89
   DUMP + H2O → Deoxyuridine + Phosphate  (cytosol)
   Genes: WP_007874687.1

36. Deoxyuridine kinase (ATP:Deoxyuridine), EC 2.7.1.21
   ATP + Deoxyuridine → ADP + DUMP + H+  (cytosol)

37. Thymidylate synthase, EC 2.1.1.45
   DUMP + 5,10-Methylenetetrahydrofolate → 7,8-Dihydrofolate + DTMP  (cytosol)
   Genes: WP_007875713.1 or WP_064322818.1

38. DTMP kinase, EC 2.7.4.9
   ATP + DTMP ⇌ ADP + DTDP  (cytosol)
   Genes: WP_064320588.1

39. Nucleoside-diphosphate kinase (ATP:dTDP), EC 2.7.4.6
   ATP + DTDP ⇌ ADP + DTTP  (cytosol)
   Genes: ndk [WP_007874342_1] or L7D45_RS04425 [WP_007875309_1]

40. Nucleoside triphosphate pyrophosphorylase (dttp), EC 3.6.1.19
   DTTP + H2O → DTMP + H+ + Diphosphate  (cytosol)
   Genes: WP_007875035.1 or WP_064320057.1

41. 5'-nucleotidase (dTMP), EC 3.1.3.89
   DTMP + H2O → Phosphate + Thymidine  (cytosol)
   Genes: WP_007874687.1 or WP_064323007.1

42. Thymidine kinase (ATP:thymidine), EC 2.7.1.21
   ATP + Thymidine → ADP + DTMP + H+  (cytosol)

43. Uridylate kinase (dUMP), EC 2.7.4.9
   ATP + DUMP ⇌ ADP + DUDP  (cytosol)
   Genes: pyrH [WP_007875209_1] or WP_064320588.1 or WP_064322335.1

44. Nucleoside-diphosphate kinase (ATP:dUDP), EC 2.7.4.6
   ATP + DUDP ⇌ ADP + DUTP  (cytosol)
   Genes: ndk [WP_007874342_1] or L7D45_RS04425 [WP_007875309_1]

45. Nucleoside triphosphate pyrophosphorylase (dctp), EC 3.6.1.65
   DCTP + H2O → DCMP + H+ + Diphosphate  (cytosol)
   Genes: WP_007875035.1 or WP_064320057.1 or WP_064320391.1 or mutT [WP_064322123_1]

46. 5'-nucleotidase (dCMP), EC 3.1.3.89
   DCMP + H2O → Deoxycytidine + Phosphate  (cytosol)
   Genes: WP_007874687.1 or WP_064323007.1

47. Ribonucleoside-diphosphate reductase (CDP) (glutaredoxin)
   CDP + Glutaredoxin (reduced) → DCDP + Glutaredoxin (oxidized) + H2O  (cytosol)
   Genes: (WP_007871996.1 and WP_064321258.1 and WP_084479827.1) or (grxD [WP_007874592_1] and WP_064321258.1 and WP_084479827.1)

48. Diguanylate cyclase
   2 GTP → 2 Diphosphate + Cyclic diguanosine monophosphate  (cytosol)
   Genes: L7D45_RS05220 [WP_007875013_1] or WP_007878517.1 or L7D45_RS14275 [WP_007878619_1] or L7D45_RS11085 [WP_024898468_1] or WP_064320044.1 or WP_064320245.1 or WP_064320967.1 or WP_064321222.1 or WP_064321646.1 or WP_064321717.1 or WP_064321718.1 or WP_064322362.1 or WP_064322568.1 or WP_084479993.1 or WP_084479997.1 or WP_084480002.1

49. GTP amine hydrolysis (spontaneous)
   GTP + H+ + H2O → Ammonium + XTP  (cytosol)
   Genes: none (spontaneous)

50. Nucleoside triphosphate pyrophosphorylase (xtp), EC 3.6.1.66
   H2O + XTP → H+ + Diphosphate + Xanthosine 5'-phosphate  (cytosol)
   Genes: WP_064320077.1

51. Guanine deaminase, EC 3.5.4.3
   Guanine + H+ + H2O → Ammonium + Xanthine  (cytosol)
   Genes: WP_064320195.1 or WP_064321632.1

52. Guanine phosphoribosyltransferase, EC 2.4.2.8
   Guanine + 5-Phospho-alpha-D-ribose 1-diphosphate → GMP + Diphosphate  (cytosol)
   Genes: hpt [WP_007872070_1] or gpt [WP_007875001_1] or L7D45_RS02735 [WP_064320877_1]

53. Guanylate kinase (GMP:ATP), EC 2.7.4.8
   ATP + GMP ⇌ ADP + GDP  (cytosol)
   Genes: WP_007874006.1

54. 5'-nucleotidase (GMP), EC 3.1.3.5
   GMP + H2O → Guanosine + Phosphate  (cytosol)
   Genes: WP_007874687.1 or WP_064323007.1

55. Linear diguanylate phosphodiesterase
   H2O + 5-Phosphoguanylyl(3->5)guanosine → 2 GMP + H+  (cytosol)

56. Nucleoside-diphosphate kinase (ATP:GDP), EC 2.7.4.6
   ATP + GDP ⇌ ADP + GTP  (cytosol)
   Genes: ndk [WP_007874342_1] or L7D45_RS04425 [WP_007875309_1]

57. Nucleoside-diphosphate kinase (ATP:UDP), EC 2.7.4.6
   ATP + UDP ⇌ ADP + UTP  (cytosol)
   Genes: ndk [WP_007874342_1] or L7D45_RS04425 [WP_007875309_1]

58. Nucleoside triphosphate pyrophosphorylase (utp), EC 3.6.1.8
   H2O + UTP → H+ + Diphosphate + UMP  (cytosol)
   Genes: WP_007875035.1

59. Nicotinate-nucleotide adenylyltransferase, EC 2.7.7.18
   ATP + H+ + Nicotinate D-ribonucleotide ⇌ Deamino-NAD+ + Diphosphate  (cytosol)
   Genes: WP_007876935.1 or WP_064320391.1

60. 5'-nucleotidase (CMP), EC 3.1.3.91
   CMP + H2O → Cytidine + Phosphate  (cytosol)
   Genes: WP_007874687.1 or WP_064323007.1

61. ATP:cytidine 5'-phosphotransferase, EC 2.7.1.48
   ATP + Cytidine → ADP + CMP + H+  (cytosol)
   Genes: WP_064320014.1

62. Cytidine kinase (GTP), EC 2.7.1.48
   Cytidine + GTP → CMP + GDP + H+  (cytosol)
   Genes: WP_064320014.1

63. 5'-nucleotidase (AMP), EC 3.1.3.5
   AMP + H2O → Adenosine + Phosphate  (cytosol)
   Genes: WP_007874687.1 or WP_064323007.1

64. Adenosine kinase, EC 2.7.1.74
   Adenosine + ATP → ADP + AMP + H+  (cytosol)
   Genes: L7D45_RS04425 [WP_007875309_1] or WP_064320074.1

65. Nucleoside triphosphate pyrophosphorylase (gtp), EC 3.6.1.8
   GTP + H2O → GMP + H+ + Diphosphate  (cytosol)
   Genes: L7D45_RS08890 [WP_007873455_1] or WP_007875035.1 or WP_064320057.1 or mutT [WP_064322123_1]

66. Nucleoside triphosphate pyrophosphorylase (atp), EC 3.6.1.8
   ATP + H2O → AMP + H+ + Diphosphate  (cytosol)
   Genes: WP_007875035.1

67. Ribonucleoside-diphosphate reductase (ADP), EC 1.17.4.1
   ADP + Reduced thioredoxin → DADP + H2O + Oxidized thioredoxin  (cytosol)
   Genes: trxA [WP_007872546_1] or WP_064322412.1

68. Deoxyadenylate kinase, EC 2.7.4.3
   ATP + DAMP ⇌ ADP + DADP  (cytosol)
   Genes: L7D45_RS04425 [WP_007875309_1] or WP_064320884.1

69. Nucleoside-diphosphate kinase (ATP:dADP), EC 2.7.4.6
   ATP + DADP ⇌ ADP + DATP  (cytosol)
   Genes: ndk [WP_007874342_1] or L7D45_RS04425 [WP_007875309_1]

70. DATP amine hydrolysis (spontaneous)
   DATP + H+ + H2O → DITP + Ammonium  (cytosol)
   Genes: none (spontaneous)

71. Nucleoside triphosphate pyrophosphorylase (ditp), EC 3.6.1.66
   DITP + H2O → DIMP + H+ + Diphosphate  (cytosol)
   Genes: WP_064320077.1

72. 5'-nucleotidase (dIMP)
   DIMP + H2O → Deoxyinosine + Phosphate  (cytosol)
   Genes: WP_007874687.1

73. Nucleoside triphosphate pyrophosphorylase (datp), EC 3.6.1.19
   DATP + H2O → DAMP + H+ + Diphosphate  (cytosol)
   Genes: WP_007875035.1

74. 5'-nucleotidase (dAMP), EC 3.1.3.89
   DAMP + H2O → Deoxyadenosine + Phosphate  (cytosol)
   Genes: WP_007874687.1 or WP_064323007.1

75. Ribonucleoside-diphosphate reductase (ADP) (glutaredoxin)
   ADP + Glutaredoxin (reduced) → DADP + Glutaredoxin (oxidized) + H2O  (cytosol)
   Genes: (WP_007871996.1 and WP_064321258.1 and WP_084479827.1) or (grxD [WP_007874592_1] and WP_064321258.1 and WP_084479827.1)

76. Ribonucleoside-diphosphate reductase (GDP), EC 1.17.4.1
   GDP + Reduced thioredoxin → DGDP + H2O + Oxidized thioredoxin  (cytosol)
   Genes: trxA [WP_007872546_1] or WP_064322412.1 or (WP_064321258.1 and WP_084479827.1)

77. Deoxyguanylate kinase (dGMP:ATP), EC 2.7.4.8
   ATP + DGMP ⇌ ADP + DGDP  (cytosol)
   Genes: WP_007874006.1

78. Nucleoside-diphosphate kinase (ATP:dGDP), EC 2.7.4.6
   ATP + DGDP ⇌ ADP + DGTP  (cytosol)
   Genes: ndk [WP_007874342_1] or L7D45_RS04425 [WP_007875309_1]

79. Nucleoside triphosphate pyrophosphorylase (dgtp), EC 3.6.1.19
   DGTP + H2O → DGMP + H+ + Diphosphate  (cytosol)
   Genes: L7D45_RS08890 [WP_007873455_1] or WP_007875035.1 or WP_064320057.1 or mutT [WP_064322123_1]

80. 5'-nucleotidase (dGMP), EC 3.1.3.89
   DGMP + H2O → Deoxyguanosine + Phosphate  (cytosol)
   Genes: WP_007874687.1 or WP_064323007.1

81. Nucleoside triphosphate tripolyhydrolase, EC 3.1.5.1
   DGTP + H2O → Deoxyguanosine + Inorganic triphosphate  (cytosol)
   Genes: WP_064320507.1

82. Ribonucleoside-diphosphate reductase (GDP) (glutaredoxin)
   GDP + Glutaredoxin (reduced) → DGDP + Glutaredoxin (oxidized) + H2O  (cytosol)
   Genes: (WP_007871996.1 and WP_064321258.1 and WP_084479827.1) or (grxD [WP_007874592_1] and WP_064321258.1 and WP_084479827.1)

83. Ribonucleoside-diphosphate reductase (UDP), EC 1.17.4.1
   Reduced thioredoxin + UDP → DUDP + H2O + Oxidized thioredoxin  (cytosol)
   Genes: trxA [WP_007872546_1] or WP_064322412.1

84. Ribonucleoside-diphosphate reductase (UDP) (glutaredoxin)
   Glutaredoxin (reduced) + UDP → DUDP + Glutaredoxin (oxidized) + H2O  (cytosol)
   Genes: (WP_007871996.1 and WP_064321258.1 and WP_084479827.1) or (grxD [WP_007874592_1] and WP_064321258.1 and WP_084479827.1)

Genes: WP_064321773.1, L7D45_RS04425, WP_064320074.1, WP_064320391.1, WP_064320887.1, hpt, L7D45_RS02735, WP_064320363.1, WP_064321224.1, WP_064321839.1, WP_079213503.1, WP_064320014.1, WP_064322335.1, WP_064320884.1, L7D45_RS08705, WP_007874006.1, L7D45_RS05220, WP_007878517.1, L7D45_RS14275, L7D45_RS11085, WP_064320044.1, WP_064320245.1, WP_064320967.1, WP_064321222.1, WP_064321646.1, WP_064321717.1, WP_064321718.1, WP_064322362.1, WP_064322568.1, WP_084479993.1, WP_084479997.1, WP_084480002.1, WP_064320588.1, WP_064320057.1, WP_064321027.1, WP_064320195.1, WP_064321632.1, gpt, WP_064320193.1, WP_064320194.1, WP_064321359.1, ndk, WP_007876935.1, WP_007874687.1, WP_064323007.1, L7D45_RS08890, WP_007875035.1, mutT, WP_064320077.1, WP_064320507.1, WP_007880716.1, WP_064320292.1, WP_084479994.1, trxA, WP_064322412.1, WP_007871996.1, WP_064321258.1, WP_084479827.1, grxD, WP_007875713.1, WP_064322818.1, pyrH, upp, WP_064321636.1

Subsystem: Nucleotide Salvage Pathway